Organism: Debaryomyces hansenii CBS767. Proteins placed by automatic annotation (unreviewed entries).

Member. Genes: DEHA2F24398g (Q6BK70)
  ATP + H2O = ADP + phosphate + H(+) [RHEA:13065]

Pathway: polypeptide chain elongation (protein biosynthesis) in Debaryomyces hansenii CBS767.
